L-leucine biosynthesis in Terrimesophilobacter mesophilus

Class: Amino-acid biosynthesis. Proteins placed by automatic annotation (unreviewed entries).

Sub-pathway: L-leucine from 3-methyl-2-oxobutanoate
Step 1 of 4: 2-isopropylmalate synthase (EC 2.3.3.13). Genes: leuA (E3N84_02910, A0A4R8VB76)
  3-methyl-2-oxobutanoate + acetyl-CoA + H2O = (2S)-2-isopropylmalate + CoA + H(+) [RHEA:21524]
Step 2 of 4: 3-isopropylmalate dehydratase (EC 4.2.1.33). Genes: leuC (E3N84_04495, A0A4R8VA15), leuD (E3N84_04490, A0A4R8VFX9)
  (2R,3S)-3-isopropylmalate = (2S)-2-isopropylmalate [RHEA:32287]
Step 3 of 4: 3-isopropylmalate dehydrogenase (EC 1.1.1.85). Genes: leuB (E3N84_04620, A0A4R8VAM9)
  (2R,3S)-3-isopropylmalate + NAD(+) = 4-methyl-2-oxopentanoate + CO2 + NADH [RHEA:32271]
Step 4 of 4: branched-chain-amino-acid transaminase (EC 2.6.1.42). Genes: E3N84_04615 (A0A4R8VA34)
  L-isoleucine + 2-oxoglutarate = (S)-3-methyl-2-oxopentanoate + L-glutamate [RHEA:24801]
  L-valine + 2-oxoglutarate = 3-methyl-2-oxobutanoate + L-glutamate [RHEA:24813]
  L-leucine + 2-oxoglutarate = 4-methyl-2-oxopentanoate + L-glutamate [RHEA:18321]
